# Nucleotide metabolism > purines > GMP biosynthesis > GMP synthetase (GMPS)

Organism: Oryza sativa ssp. japonica
Source: MapMan bin assignment (PLAZA 5.0)

Genes assigned to this bin (1):
- LOC4345281 (uncharacterized LOC4345281)

Identifier: 6.1.2.3
Parent bin: Nucleotide metabolism > purines > GMP biosynthesis
